Organism: Micromonas commoda
Source: MapMan bin assignment (PLAZA 5.0)

Genes assigned to this bin (1):
- MCO15G554

MapMan bin: Lipid metabolism > lipid degradation > fatty acid degradation > peroxisomal long-chain acyl-CoA synthetase (LACS6/7)
Identifier: 5.7.3.1
Parent bin: Lipid metabolism > lipid degradation > fatty acid degradation
